A KEGG organism pathway
Organism: Terriglobus roseus (Prokaryotes > Bacteria > Acidobacteriota > Terriglobus)
Projected from a reference pathway through KEGG orthologs, so not all of it need apply to this organism.

## Genes
* Terro_1949: DNA-directed DNA polymerase III PolC [K02337; EC 2.7.7.7]
* Terro_2118: DNA polymerase III, subunit gamma/tau [K02343; EC 2.7.7.7]
* Terro_2482: DNA polymerase III, subunit gamma/tau [K02343; EC 2.7.7.7]
* Terro_1907: DNA polymerase III, gamma/tau subunit [K02341; EC 2.7.7.7]
* Terro_0726: DNA polymerase III, delta subunit [K02340; EC 2.7.7.7]
* Terro_4390: DNA polymerase III, beta subunit [K02338; EC 2.7.7.7]
* Terro_4308: replicative DNA helicase [K02314; EC 5.6.2.3]
* Terro_4068: DNA primase, catalytic core [K02316; EC 2.7.7.101]
* Terro_1055: single stranded DNA-binding protein [K03111]
* Terro_2983: single-stranded DNA-binding protein [K03111]
* Terro_3047: single stranded DNA-binding protein [K03111]
* Terro_0514: ribonuclease HI [K03469; EC 3.1.26.4]
* Terro_2090: ribonuclease HII [K03470; EC 3.1.26.4]
* Terro_2455: ribonuclease HII [K03470; EC 3.1.26.4]
* Terro_3945: DNA ligase, NAD-dependent [K01972; EC 6.5.1.2]

Name of this pathway: DNA replication - Terriglobus roseus
KEGG pathway trs03030
Class: Genetic Information Processing > Replication and repair
